L-tryptophan biosynthesis in Clavibacter michiganensis subsp. michiganensis

Class: Amino-acid biosynthesis. Proteins placed by automatic annotation (unreviewed entries).

Sub-pathway: L-tryptophan from chorismate
Step 4 of 5: indole-3-glycerol-phosphate synthase (EC 4.1.1.48). Genes: trpC (CMMCAS07_12055, A0A251XIM2)
  1-(2-carboxyphenylamino)-1-deoxy-D-ribulose 5-phosphate + H(+) = (1S,2R)-1-C-(indol-3-yl)glycerol 3-phosphate + CO2 + H2O [RHEA:23476]
Step 5 of 5: tryptophan synthase (EC 4.2.1.20). Genes: trpA (CMMCAS07_12075, A0A251XHV1)
  (1S,2R)-1-C-(indol-3-yl)glycerol 3-phosphate + L-serine = D-glyceraldehyde 3-phosphate + L-tryptophan + H2O [RHEA:10532]
